Peptidoglycan biosynthesis - Achromobacter insolitus
KEGG pathway ais00550
Organism: Achromobacter insolitus (Prokaryotes > Bacteria > Betaproteobacteria > Achromobacter)
Projected from a reference pathway through KEGG orthologs, so not all of it need apply to this organism.
Class: Metabolism > Glycan biosynthesis and metabolism

Peptidoglycan is a macromolecule made of long aminosugar strands cross-linked by short peptides. It forms the cell wall in bacteria surrounding the cytoplasmic membrane. The glycan strands are typically comprised of repeating N-acetylglucosamine (GlcNAc) and N-acetylmuramic acid (MurNAc) disaccharides. Each MurNAc is linked to a peptide of three to five amino acid residues. Disaccharide subunits are first assembled on the cytoplasmic side of the bacterial membrane on a polyisoprenoid anchor (lipid I and II). Polymerization of disaccharide subunits by transglycosylases and cross-linking of glycan strands by transpeptidases occur on the other side of the membrane. Bacterial cell wall biosynthesis inhibitors form a major class of antibiotics.

Reactions:
* UDP-N-acetyl-alpha-D-glucosamine => UDP-N-acetyl-3-(1-carboxyvinyl)-D-glucosamine. Phosphoenolpyruvate + UDP-N-acetyl-alpha-D-glucosamine <=> UDP-N-acetyl-3-(1-carboxyvinyl)-D-glucosamine + Orthophosphate (R00660, EC 2.5.1.7). Catalysed by UDP-N-acetylglucosamine 1-carboxyvinyltransferase: BUW96_08785, BUW96_26720.
* UDP-N-acetyl-3-(1-carboxyvinyl)-D-glucosamine => UDP-N-acetylmuramate. UDP-N-acetylmuramate + NAD+ <=> UDP-N-acetyl-3-(1-carboxyvinyl)-D-glucosamine + NADH + H+ (R03191, EC 1.3.1.98). Catalysed by UDP-N-acetylmuramate dehydrogenase: BUW96_20435.
* UDP-N-acetylmuramate => UDP-N-acetylmuramoyl-L-alanine. ATP + UDP-N-acetylmuramate + L-Alanine <=> ADP + Orthophosphate + UDP-N-acetylmuramoyl-L-alanine (R03193, EC 6.3.2.8). Catalysed by UDP-N-acetylmuramate--alanine ligase: BUW96_21640.
* UDP-N-acetylmuramoyl-L-alanine => UDP-N-acetylmuramoyl-L-alanyl-D-glutamate. ATP + UDP-N-acetylmuramoyl-L-alanine + D-Glutamate <=> ADP + Orthophosphate + UDP-N-acetylmuramoyl-L-alanyl-D-glutamate (R02783, EC 6.3.2.9). Catalysed by UDP-N-acetylmuramoylalanine--D-glutamate ligase: BUW96_21655.
* UDPMurNAc(oyl-L-Ala-D-gamma-Glu-L-Lys-D-Ala-D-Ala) + di-trans,poly-cis-Undecaprenyl phosphate => MurAc(oyl-L-Ala-D-gamma-Glu-L-Lys-D-Ala-D-Ala)-diphospho-undecaprenol. UDPMurNAc(oyl-L-Ala-D-gamma-Glu-L-Lys-D-Ala-D-Ala) + di-trans,poly-cis-Undecaprenyl phosphate <=> UMP + MurAc(oyl-L-Ala-D-gamma-Glu-L-Lys-D-Ala-D-Ala)-diphospho-undecaprenol (R05629, EC 2.7.8.13). Catalysed by phospho-N-acetylmuramoyl-pentapeptide-transferase: BUW96_21660.
* MurAc(oyl-L-Ala-D-gamma-Glu-L-Lys-D-Ala-D-Ala)-diphospho-undecaprenol => Undecaprenyl-diphospho-N-acetylmuramoyl-(N-acetylglucosamine)-L-alanyl-gamma-D-glutamyl-L-lysyl-D-alanyl-D-alanine. MurAc(oyl-L-Ala-D-gamma-Glu-L-Lys-D-Ala-D-Ala)-diphospho-undecaprenol + UDP-N-acetyl-alpha-D-glucosamine <=> Undecaprenyl-diphospho-N-acetylmuramoyl-(N-acetylglucosamine)-L-alanyl-gamma-D-glutamyl-L-lysyl-D-alanyl-D-alanine + UDP (R05662, EC 2.4.1.227). Catalysed by UDP-N-acetylglucosamine--N-acetylmuramyl-(pentapeptide) pyrophosphoryl-undecaprenol N-acetylglucosamine transferase: BUW96_21645.
* UDP-N-acetylmuramoyl-L-alanyl-D-glutamate => UDP-N-acetylmuramoyl-L-alanyl-gamma-D-glutamyl-meso-2,6-diaminopimelate. ATP + UDP-N-acetylmuramoyl-L-alanyl-D-glutamate + meso-2,6-Diaminoheptanedioate <=> ADP + Orthophosphate + UDP-N-acetylmuramoyl-L-alanyl-gamma-D-glutamyl-meso-2,6-diaminopimelate (R02788, EC 6.3.2.13). Catalysed by MurE/MurF fusion protein: BUW96_21665.
* UDP-N-acetylmuramoyl-L-alanyl-gamma-D-glutamyl-meso-2,6-diaminopimelate + D-Alanyl-D-alanine => UDP-N-acetylmuramoyl-L-alanyl-D-glutamyl-6-carboxy-L-lysyl-D-alanyl-D-alanine. ATP + UDP-N-acetylmuramoyl-L-alanyl-gamma-D-glutamyl-meso-2,6-diaminopimelate + D-Alanyl-D-alanine <=> ADP + Orthophosphate + UDP-N-acetylmuramoyl-L-alanyl-D-glutamyl-6-carboxy-L-lysyl-D-alanyl-D-alanine (R04617, EC 6.3.2.10). Catalysed by MurE/MurF fusion protein: BUW96_21665.
* UDP-N-acetylmuramoyl-L-alanyl-D-glutamyl-6-carboxy-L-lysyl-D-alanyl-D-alanine + di-trans,poly-cis-Undecaprenyl phosphate => Undecaprenyl-diphospho-N-acetylmuramoyl-L-alanyl-D-glutamyl-meso-2,6-diaminopimeloyl-D-alanyl-D-alanine. UDP-N-acetylmuramoyl-L-alanyl-D-glutamyl-6-carboxy-L-lysyl-D-alanyl-D-alanine + di-trans,poly-cis-Undecaprenyl phosphate <=> UMP + Undecaprenyl-diphospho-N-acetylmuramoyl-L-alanyl-D-glutamyl-meso-2,6-diaminopimeloyl-D-alanyl-D-alanine (R05630, EC 2.7.8.13). Catalysed by phospho-N-acetylmuramoyl-pentapeptide-transferase: BUW96_21660.
* Undecaprenyl-diphospho-N-acetylmuramoyl-L-alanyl-D-glutamyl-meso-2,6-diaminopimeloyl-D-alanyl-D-alanine => Undecaprenyl-diphospho-N-acetylmuramoyl-(N-acetylglucosamine)-L-alanyl-D-glutamyl-meso-2,6-diaminopimeloyl-D-alanyl-D-alanine. Undecaprenyl-diphospho-N-acetylmuramoyl-L-alanyl-D-glutamyl-meso-2,6-diaminopimeloyl-D-alanyl-D-alanine + UDP-N-acetyl-alpha-D-glucosamine <=> Undecaprenyl-diphospho-N-acetylmuramoyl-(N-acetylglucosamine)-L-alanyl-D-glutamyl-meso-2,6-diaminopimeloyl-D-alanyl-D-alanine + UDP (R05032, EC 2.4.1.227). Catalysed by UDP-N-acetylglucosamine--N-acetylmuramyl-(pentapeptide) pyrophosphoryl-undecaprenol N-acetylglucosamine transferase: BUW96_21645.
* UDP-N-acetyl-3-(1-carboxyvinyl)-D-glucosamine => UDP-N-acetylmuramate. UDP-N-acetylmuramate + NADP+ <=> UDP-N-acetyl-3-(1-carboxyvinyl)-D-glucosamine + NADPH + H+ (R03192, EC 1.3.1.98). Catalysed by UDP-N-acetylmuramate dehydrogenase: BUW96_20435.
* D-Alanine <=> D-Alanyl-D-alanine. ATP + 2 D-Alanine <=> ADP + Orthophosphate + D-Alanyl-D-alanine (R01150, EC 6.3.2.4). Catalysed by D-alanine-D-alanine ligase: BUW96_21635.
* trans,trans-Farnesyl diphosphate => di-trans,poly-cis-Undecaprenyl diphosphate. trans,trans-Farnesyl diphosphate + 8 Isopentenyl diphosphate <=> di-trans,poly-cis-Undecaprenyl diphosphate + 8 Diphosphate (R06447, EC 2.5.1.31). Catalysed by undecaprenyl diphosphate synthase: BUW96_04095.
* di-trans,poly-cis-Undecaprenyl diphosphate => di-trans,poly-cis-Undecaprenyl phosphate. di-trans,poly-cis-Undecaprenyl diphosphate + H2O <=> di-trans,poly-cis-Undecaprenyl phosphate + Orthophosphate (R05627, EC 3.6.1.27). Catalysed by undecaprenyl-diphosphatase: BUW96_11970; undecaprenyl-diphosphatase: BUW96_14955.

Other genes on the map:
* BUW96_22755: monofunctional biosynthetic peptidoglycan transglycosylase [K03814; EC 2.4.99.28]
* BUW96_02025: penicillin-binding protein [K05366; EC 2.4.99.28, 3.4.16.4]
* BUW96_25030: penicillin-binding protein [K05366; EC 2.4.99.28, 3.4.16.4]
* BUW96_24080: penicillin-binding protein 2 [K05515; EC 3.4.16.4]
* BUW96_24620: peptidase [K07258; EC 3.4.16.4]
* BUW96_13050: peptidase [K07258; EC 3.4.16.4]
* BUW96_14480: D-alanyl-D-alanine carboxypeptidase/D-alanyl-D-alanine-endopeptidase [K07259; EC 3.4.16.4, 3.4.21.-]

Compounds on the reference map, across all species:
UDP-N-acetyl-alpha-D-glucosamine; D-Alanine; trans,trans-Farnesyl diphosphate; UDP-N-acetylmuramoyl-L-alanyl-D-glutamate; D-Alanyl-D-alanine; UDP-N-acetylmuramate; UDP-N-acetylmuramoyl-L-alanine; di-trans,poly-cis-Undecaprenyl diphosphate; UDP-N-acetyl-3-(1-carboxyvinyl)-D-glucosamine; UDPMurNAc(oyl-L-Ala-D-gamma-Glu-L-Lys-D-Ala-D-Ala); MurAc(oyl-L-Ala-D-gamma-Glu-L-Lys-D-Ala-D-Ala)-diphospho-undecaprenol; UDP-N-acetylmuramoyl-L-alanyl-gamma-D-glutamyl-meso-2,6-diaminopimelate; UDP-N-acetylmuramoyl-L-alanyl-D-glutamyl-6-carboxy-L-lysyl-D-alanyl-D-alanine; UDP-N-acetylmuramoyl-L-alanyl-gamma-D-glutamyl-L-lysine; Undecaprenyl-diphospho-N-acetylmuramoyl-(N-acetylglucosamine)-L-alanyl-gamma-D-glutamyl-L-lysyl-D-alanyl-D-alanine; Undecaprenyl-diphospho-N-acetylmuramoyl-(N-acetylglucosamine)-L-alanyl-D-isoglutaminyl-L-lysyl-D-alanyl-D-alanine; Undecaprenyl-diphospho-N-acetylmuramoyl-(N-acetylglucosamine)-L-alanyl-D-isoglutaminyl-L-lysyl-(glycyl)5-D-alanyl-D-alanine; Crosslinked peptidoglycan; Undecaprenyl-diphospho-N-acetylmuramoyl-L-alanyl-D-glutamyl-meso-2,6-diaminopimeloyl-D-alanyl-D-alanine; Undecaprenyl-diphospho-N-acetylmuramoyl-(N-acetylglucosamine)-L-alanyl-D-glutamyl-meso-2,6-diaminopimeloyl-D-alanyl-D-alanine; Undecaprenyl-diphospho-N-acetylmuramoyl-(N-acetylglucosamine)-L-alanyl-D-isoglutaminyl-L-lysyl-(glycyl)-D-alanyl-D-alanine; Undecaprenyl-diphospho-N-acetylmuramoyl-(N-acetylglucosamine)-L-alanyl-D-isoglutaminyl-L-lysyl-(glycyl)3-D-alanyl-D-alanine; Undecaprenyl-diphospho-N-acetylmuramoyl-(N-acetylglucosamine)-L-alanyl-gamma-D-glutamyl-L-lysyl-(L-alanyl-L-alanyl)-D-alanyl-D-alanine; Undecaprenyl-diphospho-N-acetylmuramoyl-(N-acetylglucosamine)-L-alanyl-gamma-D-glutamyl-L-lysyl-(L-alanyl)-D-alanyl-D-alanine; di-trans,poly-cis-Undecaprenyl phosphate; di-trans,poly-cis-Undecaprenol; UDP-N-acetyl-alpha-D-muramoyl-L-alanyl-L-glutamate

Related pathways:
* D-Amino acid metabolism; Amino sugar and nucleotide sugar metabolism; Terpenoid backbone biosynthesis
